L-tryptophan biosynthesis in Novosphingobium subterraneum

Class: Amino-acid biosynthesis. Proteins placed by automatic annotation (unreviewed entries).

Sub-pathway: L-tryptophan from chorismate
Step 2 of 5: anthranilate phosphoribosyltransferase (EC 2.4.2.18). Genes: trpD (NJ75_01115, A0A0B8ZPR5)
  N-(5-phospho-beta-D-ribosyl)anthranilate + diphosphate = 5-phospho-alpha-D-ribose 1-diphosphate + anthranilate [RHEA:11768]
Step 3 of 5: phosphoribosylanthranilate isomerase (EC 5.3.1.24). Genes: trpF (NJ75_02186, A0A0B8ZU23)
  N-(5-phospho-beta-D-ribosyl)anthranilate = 1-(2-carboxyphenylamino)-1-deoxy-D-ribulose 5-phosphate [RHEA:21540]
Step 4 of 5: indole-3-glycerol-phosphate synthase (EC 4.1.1.48). Genes: trpC (NJ75_01114, A0A0B8ZQH1)
  1-(2-carboxyphenylamino)-1-deoxy-D-ribulose 5-phosphate + H(+) = (1S,2R)-1-C-(indol-3-yl)glycerol 3-phosphate + CO2 + H2O [RHEA:23476]
Step 5 of 5: tryptophan synthase (EC 4.2.1.20). Genes: trpA (NJ75_02189, A0A0B8ZK67), trpB (NJ75_02188, A0A0B9AB87)
  (1S,2R)-1-C-(indol-3-yl)glycerol 3-phosphate + L-serine = D-glyceraldehyde 3-phosphate + L-tryptophan + H2O [RHEA:10532]
